Amino acids and related molecules in Komagataeibacter medellinensis NBRC 3288
Subsystem of EMBL GEMs Komagataeibacter medellinensis NBRC 3288, a genome-scale metabolic model of Komagataeibacter medellinensis NBRC 3288. It holds 3 reactions and 2 genes.
The model file names no subsystems; reactions are grouped by the subsystem or pathway that their identifiers have in BiGG, VMH, KEGG or MetaCyc, so a group may be only a fragment of its pathway.

1. Histidinol phosphate transaminase, EC 2.6.1.9
   L-Glutamate + 3-(Imidazol-4-yl)-2-oxopropyl phosphate => 2-Oxoglutarate + H+ + L-Histidinol phosphate  (cytosol)
   Genes: WP_014105194.1

2. Ornithine transacetylase, EC 2.3.1.35
   N2-Acetyl-L-ornithine + L-Glutamate <=> N-Acetyl-L-glutamate + L Ornithine  (cytosol)

3. Ornithine carbamoyltransferase, EC 2.1.3.3
   Carbamoyl phosphate + L Ornithine <=> L-Citrulline + H+ + Phosphate  (cytosol)
   Genes: WP_014105230.1

Genes: WP_014105194.1, WP_014105230.1